MapMan bin: Protein modification > methylation > protein-S-isoprenylcysteine O-carboxy-methyltransferase
Species: Beta vulgaris
Database: MapMan bin assignment (PLAZA 5.0)
Identifier: 18.10.4
Parent bin: Protein modification > methylation

Genes assigned to this bin (2):
- EL10Ac9g21225
- EL10Ac7g17906
